Pathway: Glutathione metabolism - Microbacterium esteraromaticum
KEGG pathway mest00480
Organism: Microbacterium esteraromaticum (Prokaryotes > Bacteria > Actinomycetota > Microbacterium)
The steps and any description are KEGG's general ones. This genome's genes are matched to them by orthology.
Class: Metabolism > Metabolism of other amino acids

Reactions
* L-Glutamate => gamma-L-Glutamyl-L-cysteine. ATP + L-Glutamate + L-Cysteine <=> ADP + Orthophosphate + gamma-L-Glutamyl-L-cysteine (R00894, EC 6.3.2.2). Catalysed by glutamate---cysteine ligase / carboxylate-amine ligase: PTQ19_06685.
* 5-Oxoproline => L-Glutamate. ATP + 5-Oxoproline + 2 H2O <=> ADP + Orthophosphate + L-Glutamate (R00251, EC 3.5.2.9). Catalysed by 5-oxoprolinase (ATP-hydrolysing) subunit A: PTQ19_01475.
* Glutathione => Glutathione disulfide. Hydrogen peroxide + 2 Glutathione <=> Glutathione disulfide + 2 H2O (R00274, EC 1.11.1.9). Catalysed by glutathione peroxidase: PTQ19_08765.
* Cys-Gly => Glycine + L-Cysteine. Cys-Gly + H2O <=> L-Cysteine + Glycine (R00899, EC 3.4.11.1, 3.4.11.2). Catalysed by leucyl aminopeptidase: PTQ19_08200; aminopeptidase N: pepN (PTQ19_06465), pepN (PTQ19_08480).
* R-S-Cysteinylglycine => S-Substituted L-cysteine + Glycine. R-S-Cysteinylglycine + H2O <=> S-Substituted L-cysteine + Glycine (R04951, EC 3.4.11.1, 3.4.11.2). Catalysed by leucyl aminopeptidase: PTQ19_08200; aminopeptidase N: pepN.
* NADP+ => NADPH. Isocitrate + NADP+ <=> 2-Oxoglutarate + CO2 + NADPH + H+ (R00267, EC 1.1.1.42). Catalysed by isocitrate dehydrogenase: PTQ19_03885.
* NADP+ => NADPH. 6-Phospho-D-gluconate + NADP+ <=> D-Ribulose 5-phosphate + CO2 + NADPH + H+ (R01528, EC 1.1.1.44). Catalysed by 6-phosphogluconate dehydrogenase: gndA (PTQ19_10765).
* NADP+ => NADPH. beta-D-Glucose 6-phosphate + NADP+ <=> D-Glucono-1,5-lactone 6-phosphate + NADPH + H+ (R02736, EC 1.1.1.363, 1.1.1.49). Catalysed by glucose-6-phosphate 1-dehydrogenase: zwf (PTQ19_08705).
